Pathway: Chloroalkane and chloroalkene degradation - Neisseria arctica
KEGG pathway naw00625
Organism: Neisseria arctica (Prokaryotes > Bacteria > Betaproteobacteria > Neisseria)
Projected from a reference pathway through KEGG orthologs, so not all of it need apply to this organism.
Class: Metabolism > Xenobiotics biodegradation and metabolism

Reactions
- Chloroacetaldehyde => Chloroacetic acid. Chloroacetaldehyde + NAD+ + H2O <=> Chloroacetic acid + NADH + H+ (R05286, EC 1.2.1.3). Catalysed by aldehyde dehydrogenase (NAD+): LVJ86_09255.
- trans-3-Chloro-2-propene-1-ol => trans-3-Chloroallyl aldehyde. trans-3-Chloro-2-propene-1-ol + NAD+ <=> trans-3-Chloroallyl aldehyde + NADH + H+ (R05233, EC 1.1.1.1). Catalysed by S-(hydroxymethyl)glutathione dehydrogenase / alcohol dehydrogenase: LVJ86_07880; alcohol dehydrogenase, propanol-preferring: adhP (LVJ86_04160).
- trans-3-Chloroallyl aldehyde => trans-3-Chloroacrylic acid. trans-3-Chloroallyl aldehyde + H2O <=> trans-3-Chloroacrylic acid + 2 H+ (R05237, EC 1.2.1.3). Catalysed by aldehyde dehydrogenase (NAD+): LVJ86_09255.
- cis-3-Chloro-2-propene-1-ol => cis-3-Chloroallyl aldehyde. cis-3-Chloro-2-propene-1-ol + NAD+ <=> cis-3-Chloroallyl aldehyde + NADH + H+ (R05234, EC 1.1.1.1). Catalysed by S-(hydroxymethyl)glutathione dehydrogenase / alcohol dehydrogenase: LVJ86_07880; alcohol dehydrogenase, propanol-preferring: adhP.
- cis-3-Chloroallyl aldehyde => cis-3-Chloroacrylic acid. cis-3-Chloroallyl aldehyde + H2O <=> cis-3-Chloroacrylic acid + 2 H+ (R05238, EC 1.2.1.3). Catalysed by aldehyde dehydrogenase (NAD+): LVJ86_09255.
